Cell Envelope Biosynthesis in Mycobacterium parascrofulaceum ATCC BAA 614
Subsystem of EMBL GEMs Mycobacterium parascrofulaceum ATCC BAA 614, a genome-scale metabolic model of Mycobacterium parascrofulaceum ATCC BAA 614. It holds 99 reactions and 51 genes.
The model file names no subsystems; reactions are grouped by the subsystem or pathway that their identifiers have in BiGG, VMH, KEGG or MetaCyc, so a group may be only a fragment of its pathway.

1. 3-oxoacyl-[acyl-carrier-protein] reductase (n-C4:0) (3OAR40), EC 1.1.1.100
   Acetoacetyl-ACP + H+ + Nicotinamide adenine dinucleotide phosphate - reduced <-> (3R)-3-Hydroxyacyl-[acyl-carrier protein] + Nicotinamide adenine dinucleotide phosphate  (cytosol)
   Genes: WP_007166441.1 or WP_007167349.1 or WP_007168623.1 or WP_007171415.1 or WP_007171517.1

2. 3-hydroxyacyl-[acyl-carrier-protein] dehydratase (n-C4:0) (3HAD40), EC 4.2.1.58
   (3R)-3-Hydroxyacyl-[acyl-carrier protein] -> But-2-enoyl-[acyl-carrier protein] + H2O  (cytosol)

3. Enoyl-[acyl-carrier-protein] reductase (NADH) (n-C4:0) (EAR40x), EC 2.3.1.-
   But-2-enoyl-[acyl-carrier protein] + H+ + Nicotinamide adenine dinucleotide - reduced -> Butyryl-ACP (n-C4:0ACP) + Nicotinamide adenine dinucleotide  (cytosol)
   Genes: WP_007170158.1

4. 3-oxoacyl-[acyl-carrier-protein] synthase (n-C6:0) (3OAS60), EC 2.3.1.86
   Butyryl-ACP (n-C4:0ACP) + H+ + Malonyl-[acyl-carrier protein] -> 3-Oxohexanoyl-[acyl-carrier protein] + Acyl carrier protein + CO2  (cytosol)
   Genes: WP_040622163.1

5. 3-oxoacyl-[acyl-carrier-protein] reductase (n-C6:0) (3OAR60), EC 2.3.1.86
   3-Oxohexanoyl-[acyl-carrier protein] + H+ + Nicotinamide adenine dinucleotide phosphate - reduced <-> (R)-3-Hydroxyhexanoyl-[acyl-carrier protein] + Nicotinamide adenine dinucleotide phosphate  (cytosol)
   Genes: WP_007166441.1 or WP_007167349.1 or WP_007168623.1 or WP_007171415.1 or WP_007171517.1

6. 3-hydroxyacyl-[acyl-carrier-protein] dehydratase (n-C6:0) (3HAD60), EC 4.2.1.59
   (R)-3-Hydroxyhexanoyl-[acyl-carrier protein] -> H2O + Trans-Hex-2-enoyl-[acyl-carrier protein]  (cytosol)

7. Enoyl-[acyl-carrier-protein] reductase (NADH) (n-C6:0) (EAR60x), EC 2.3.1.-
   H+ + Nicotinamide adenine dinucleotide - reduced + Trans-Hex-2-enoyl-[acyl-carrier protein] -> Hexanoyl-ACP (n-C6:0ACP) + Nicotinamide adenine dinucleotide  (cytosol)
   Genes: WP_007170158.1

8. 3-oxoacyl-[acyl-carrier-protein] synthase (n-C8:0) (3OAS80), EC 2.3.1.86
   H+ + Hexanoyl-ACP (n-C6:0ACP) + Malonyl-[acyl-carrier protein] -> 3-Oxooctanoyl-[acyl-carrier protein] + Acyl carrier protein + CO2  (cytosol)
   Genes: WP_040622163.1

9. 3-oxoacyl-[acyl-carrier-protein] reductase (n-C8:0) (3OAR80), EC 2.3.1.86
   3-Oxooctanoyl-[acyl-carrier protein] + H+ + Nicotinamide adenine dinucleotide phosphate - reduced <-> (R)-3-Hydroxyoctanoyl-[acyl-carrier protein] + Nicotinamide adenine dinucleotide phosphate  (cytosol)
   Genes: WP_007166441.1 or WP_007167349.1 or WP_007168623.1 or WP_007171415.1 or WP_007171517.1

10. 3-hydroxyacyl-[acyl-carrier-protein] dehydratase (n-C8:0) (3HAD80), EC 4.2.1.59
   (R)-3-Hydroxyoctanoyl-[acyl-carrier protein] -> H2O + Trans-Oct-2-enoyl-[acyl-carrier protein]  (cytosol)

11. Enoyl-[acyl-carrier-protein] reductase (NADH) (n-C8:0) (EAR80x), EC 2.3.1.-
   H+ + Nicotinamide adenine dinucleotide - reduced + Trans-Oct-2-enoyl-[acyl-carrier protein] -> Nicotinamide adenine dinucleotide + Octanoyl-ACP (n-C8:0ACP)  (cytosol)
   Genes: WP_007170158.1

12. 3-oxoacyl-[acyl-carrier-protein] synthase (n-C10:0) (3OAS100), EC 2.3.1.86
   H+ + Malonyl-[acyl-carrier protein] + Octanoyl-ACP (n-C8:0ACP) -> 3-Oxodecanoyl-[acyl-carrier protein] + Acyl carrier protein + CO2  (cytosol)
   Genes: WP_040622163.1

13. 3-oxoacyl-[acyl-carrier-protein] reductase (n-C10:0) (3OAR100), EC 2.3.1.86
   3-Oxodecanoyl-[acyl-carrier protein] + H+ + Nicotinamide adenine dinucleotide phosphate - reduced <-> (R)-3-Hydroxydecanoyl-[acyl-carrier protein] + Nicotinamide adenine dinucleotide phosphate  (cytosol)
   Genes: WP_007166441.1 or WP_007167349.1 or WP_007168623.1 or WP_007171415.1 or WP_007171517.1

14. 3-hydroxyacyl-[acyl-carrier-protein] dehydratase (n-C10:0) (3HAD100), EC 4.2.1.59
   (R)-3-Hydroxydecanoyl-[acyl-carrier protein] -> H2O + Trans-Dec-2-enoyl-[acyl-carrier protein]  (cytosol)

15. Enoyl-[acyl-carrier-protein] reductase (NADH) (n-C10:0) (EAR100x), EC 2.3.1.-
   H+ + Nicotinamide adenine dinucleotide - reduced + Trans-Dec-2-enoyl-[acyl-carrier protein] -> Decanoyl-ACP (n-C10:0ACP) + Nicotinamide adenine dinucleotide  (cytosol)
   Genes: WP_007170158.1

16. 3-oxoacyl-[acyl-carrier-protein] synthase (n-C12:0) (3OAS120), EC 2.3.1.86
   Decanoyl-ACP (n-C10:0ACP) + H+ + Malonyl-[acyl-carrier protein] -> 3-Oxododecanoyl-[acyl-carrier protein] + Acyl carrier protein + CO2  (cytosol)
   Genes: WP_040622163.1

17. 3-oxoacyl-[acyl-carrier-protein] reductase (n-C12:0) (3OAR120), EC 2.3.1.86
   3-Oxododecanoyl-[acyl-carrier protein] + H+ + Nicotinamide adenine dinucleotide phosphate - reduced <-> (R)-3-Hydroxydodecanoyl-[acyl-carrier protein] + Nicotinamide adenine dinucleotide phosphate  (cytosol)
   Genes: WP_007166441.1 or WP_007167349.1 or WP_007168623.1 or WP_007171415.1 or WP_007171517.1

18. 3-hydroxyacyl-[acyl-carrier-protein] dehydratase (n-C12:0) (3HAD120), EC 4.2.1.59
   (R)-3-Hydroxydodecanoyl-[acyl-carrier protein] -> H2O + Trans-Dodec-2-enoyl-[acyl-carrier protein]  (cytosol)

19. Enoyl-[acyl-carrier-protein] reductase (NADH) (n-C12:0) (EAR120x), EC 2.3.1.-
   H+ + Nicotinamide adenine dinucleotide - reduced + Trans-Dodec-2-enoyl-[acyl-carrier protein] -> Dodecanoyl-ACP (n-C12:0ACP) + Nicotinamide adenine dinucleotide  (cytosol)
   Genes: WP_007170158.1

20. 3-oxoacyl-[acyl-carrier-protein] synthase (n-C14:0) (3OAS140), EC 2.3.1.86
   Dodecanoyl-ACP (n-C12:0ACP) + H+ + Malonyl-[acyl-carrier protein] -> 3-Oxotetradecanoyl-[acyl-carrier protein] + Acyl carrier protein + CO2  (cytosol)
   Genes: WP_040622163.1

21. 3-oxoacyl-[acyl-carrier-protein] reductase (n-C14:0) (3OAR140), EC 2.3.1.86
   3-Oxotetradecanoyl-[acyl-carrier protein] + H+ + Nicotinamide adenine dinucleotide phosphate - reduced <-> (R)-3-Hydroxytetradecanoyl-[acyl-carrier protein] + Nicotinamide adenine dinucleotide phosphate  (cytosol)
   Genes: WP_007166441.1 or WP_007167349.1 or WP_007168623.1 or WP_007171415.1 or WP_007171517.1

22. 3-hydroxyacyl-[acyl-carrier-protein] dehydratase (n-C14:0) (3HAD140), EC 4.2.1.59
   (R)-3-Hydroxytetradecanoyl-[acyl-carrier protein] -> H2O + Trans-Tetradec-2-enoyl-[acyl-carrier protein]  (cytosol)

23. Enoyl-[acyl-carrier-protein] reductase (NADH) (n-C14:0) (EAR140x), EC 2.3.1.-
   H+ + Nicotinamide adenine dinucleotide - reduced + Trans-Tetradec-2-enoyl-[acyl-carrier protein] -> Myristoyl-ACP (n-C14:0ACP) + Nicotinamide adenine dinucleotide  (cytosol)
   Genes: WP_007170158.1

24. 3-oxoacyl-[acyl-carrier-protein] synthase (n-C16:0) (3OAS160), EC 2.3.1.86
   H+ + Malonyl-[acyl-carrier protein] + Myristoyl-ACP (n-C14:0ACP) -> 3-Oxohexadecanoyl-[acyl-carrier protein] + Acyl carrier protein + CO2  (cytosol)
   Genes: WP_040622163.1

25. 3-oxoacyl-[acyl-carrier-protein] reductase (n-C16:0) (3OAR160), EC 2.3.1.86
   3-Oxohexadecanoyl-[acyl-carrier protein] + H+ + Nicotinamide adenine dinucleotide phosphate - reduced <-> R-3-hydroxypalmitoyl-[acyl-carrier protein] + Nicotinamide adenine dinucleotide phosphate  (cytosol)
   Genes: WP_007166441.1 or WP_007167349.1 or WP_007168623.1 or WP_007171415.1 or WP_007171517.1

26. 3-hydroxyacyl-[acyl-carrier-protein] dehydratase (n-C16:0) (3HAD160), EC 4.2.1.59
   R-3-hydroxypalmitoyl-[acyl-carrier protein] -> H2O + Trans-Hexadec-2-enoyl-[acyl-carrier protein]  (cytosol)

27. Enoyl-[acyl-carrier-protein] reductase (NADH) (n-C16:0) (EAR160x), EC 1.3.1.9
   H+ + Nicotinamide adenine dinucleotide - reduced + Trans-Hexadec-2-enoyl-[acyl-carrier protein] -> Nicotinamide adenine dinucleotide + Palmitoyl-ACP (n-C16:0ACP)  (cytosol)
   Genes: WP_007170158.1

28. 3-oxoacyl-[acyl-carrier-protein] synthase (n-C18:0) (3OAS180), EC 2.3.1.41
   H+ + Malonyl-[acyl-carrier protein] + Palmitoyl-ACP (n-C16:0ACP) -> 3-Oxooctadecanoyl-[acyl-carrier protein] + Acyl carrier protein + CO2  (cytosol)
   Genes: WP_040622163.1

29. 3-oxoacyl-[acyl-carrier-protein] reductase (n-C18:0) (3OAR180), EC 1.1.1.100
   3-Oxooctadecanoyl-[acyl-carrier protein] + H+ + Nicotinamide adenine dinucleotide phosphate - reduced <-> (R)-3-Hydroxyoctadecanoyl-[acyl-carrier protein] + Nicotinamide adenine dinucleotide phosphate  (cytosol)
   Genes: WP_007166441.1 or WP_007167349.1 or WP_007168623.1 or WP_007171415.1 or WP_007171517.1

30. 3-hydroxyacyl-[acyl-carrier-protein] dehydratase (n-C18:0) (3HAD180), EC 4.2.1.61
   (R)-3-Hydroxyoctadecanoyl-[acyl-carrier protein] -> H2O + Trans-octadec-2-enoyl-[acyl-carrier protein]  (cytosol)

31. Enoyl-[acyl-carrier-protein] reductase (NADH) (n-C18:0) (EAR180x), EC 1.3.1.9
   H+ + Nicotinamide adenine dinucleotide - reduced + Trans-octadec-2-enoyl-[acyl-carrier protein] -> Nicotinamide adenine dinucleotide + Octadecanoyl-ACP (n-C18:0ACP)  (cytosol)
   Genes: WP_007170158.1

32. Trans-2-decenoyl-ACP isomerase (T2DECAI)
   Trans-Dec-2-enoyl-[acyl-carrier protein] <-> Cis-dec-3-enoyl-[acyl-carrier protein] (n-C10:1)  (cytosol)

33. 3-oxoacyl-[acyl-carrier-protein] synthase (n-C12:1) (3OAS121), EC 2.3.1.41
   Cis-dec-3-enoyl-[acyl-carrier protein] (n-C10:1) + H+ + Malonyl-[acyl-carrier protein] -> 3-oxo-cis-dodec-5-enoyl-[acyl-carrier protein] + Acyl carrier protein + CO2  (cytosol)
   Genes: WP_040622163.1

34. 3-oxoacyl-[acyl-carrier-protein] reductase (n-C12:1) (3OAR121), EC 1.1.1.100
   3-oxo-cis-dodec-5-enoyl-[acyl-carrier protein] + H+ + Nicotinamide adenine dinucleotide phosphate - reduced -> (R)-3-hydroxy-cis-dodec-5-enoyl-[acyl-carrier protein] + Nicotinamide adenine dinucleotide phosphate  (cytosol)
   Genes: WP_007166441.1 or WP_007167349.1 or WP_007168623.1 or WP_007171415.1 or WP_007171517.1

35. 3-hydroxyacyl-[acyl-carrier-protein] dehydratase (n-C12:1) (3HAD121), EC 4.2.1.61
   (R)-3-hydroxy-cis-dodec-5-enoyl-[acyl-carrier protein] -> H2O + Trans-3-cis-5-dodecenoyl-[acyl-carrier protein]  (cytosol)

36. Enoyl-[acyl-carrier-protein] reductase (NADH) (n-C12:1) (EAR121x), EC 1.3.1.9
   H+ + Nicotinamide adenine dinucleotide - reduced + Trans-3-cis-5-dodecenoyl-[acyl-carrier protein] -> Cis-dodec-5-enoyl-[acyl-carrier protein] (n-C12:1) + Nicotinamide adenine dinucleotide  (cytosol)
   Genes: WP_007170158.1

37. 3-oxoacyl-[acyl-carrier-protein] synthase (n-C14:1) (3OAS141), EC 2.3.1.41
   Cis-dodec-5-enoyl-[acyl-carrier protein] (n-C12:1) + H+ + Malonyl-[acyl-carrier protein] -> 3-oxo-cis-myristol-7-eoyl-[acyl-carrier protein] + Acyl carrier protein + CO2  (cytosol)
   Genes: WP_040622163.1

38. 3-oxoacyl-[acyl-carrier-protein] reductase (n-C14:1) (3OAR141), EC 1.1.1.100
   3-oxo-cis-myristol-7-eoyl-[acyl-carrier protein] + H+ + Nicotinamide adenine dinucleotide phosphate - reduced -> (R)-3-hydroxy-cis-myristol-7-eoyl-[acyl-carrier protein] + Nicotinamide adenine dinucleotide phosphate  (cytosol)
   Genes: WP_007166441.1 or WP_007167349.1 or WP_007168623.1 or WP_007171415.1 or WP_007171517.1

39. 3-hydroxyacyl-[acyl-carrier-protein] dehydratase (n-C14:1) (3HAD141), EC 4.2.1.61
   (R)-3-hydroxy-cis-myristol-7-eoyl-[acyl-carrier protein] -> H2O + Trans-3-cis-7-myristoleoyl-[acyl-carrier protein]  (cytosol)

40. Enoyl-[acyl-carrier-protein] reductase (NADH) (n-C14:1) (EAR141x), EC 1.3.1.9
   H+ + Nicotinamide adenine dinucleotide - reduced + Trans-3-cis-7-myristoleoyl-[acyl-carrier protein] -> Nicotinamide adenine dinucleotide + Cis-tetradec-7-enoyl-[acyl-carrier protein] (n-C14:1)  (cytosol)
   Genes: WP_007170158.1

41. 3-oxoacyl-[acyl-carrier-protein] synthase (n-C16:1) (3OAS161), EC 2.3.1.41
   H+ + Malonyl-[acyl-carrier protein] + Cis-tetradec-7-enoyl-[acyl-carrier protein] (n-C14:1) -> 3-oxo-cis-palm-9-eoyl-[acyl-carrier protein] + Acyl carrier protein + CO2  (cytosol)
   Genes: WP_040622163.1

42. 3-oxoacyl-[acyl-carrier-protein] reductase (n-C16:1) (3OAR161), EC 1.1.1.100
   3-oxo-cis-palm-9-eoyl-[acyl-carrier protein] + H+ + Nicotinamide adenine dinucleotide phosphate - reduced -> (R)-3-hydroxy-cis-palm-9-eoyl-[acyl-carrier protein] + Nicotinamide adenine dinucleotide phosphate  (cytosol)
   Genes: WP_007166441.1 or WP_007167349.1 or WP_007168623.1 or WP_007171415.1 or WP_007171517.1

43. 3-hydroxyacyl-[acyl-carrier-protein] dehydratase (n-C16:1) (3HAD161), EC 4.2.1.61
   (R)-3-hydroxy-cis-palm-9-eoyl-[acyl-carrier protein] -> H2O + Trans-3-cis-9-palmitoleoyl-[acyl-carrier protein]  (cytosol)

44. Enoyl-[acyl-carrier-protein] reductase (NADH) (n-C16:1) (EAR161x), EC 1.3.1.9
   H+ + Nicotinamide adenine dinucleotide - reduced + Trans-3-cis-9-palmitoleoyl-[acyl-carrier protein] -> Cis-hexadec-9-enoyl-[acyl-carrier protein] (n-C16:1) + Nicotinamide adenine dinucleotide  (cytosol)
   Genes: WP_007170158.1

45. 3-oxoacyl-[acyl-carrier-protein] synthase (n-C18:1) (3OAS181), EC 2.3.1.179
   H+ + Cis-hexadec-9-enoyl-[acyl-carrier protein] (n-C16:1) + Malonyl-[acyl-carrier protein] -> 3-oxo-cis-vacc-11-enoyl-[acyl-carrier protein] + Acyl carrier protein + CO2  (cytosol)
   Genes: WP_040622163.1

46. 3-oxoacyl-[acyl-carrier-protein] reductase (n-C18:1) (3OAR181), EC 1.1.1.100
   3-oxo-cis-vacc-11-enoyl-[acyl-carrier protein] + H+ + Nicotinamide adenine dinucleotide phosphate - reduced -> (R)-3-hydroxy-cis-vacc-11-enoyl-[acyl-carrier protein] + Nicotinamide adenine dinucleotide phosphate  (cytosol)
   Genes: WP_007166441.1 or WP_007167349.1 or WP_007168623.1 or WP_007171415.1 or WP_007171517.1

47. 3-hydroxyacyl-[acyl-carrier-protein] dehydratase (n-C18:1) (3HAD181), EC 4.2.1.61
   (R)-3-hydroxy-cis-vacc-11-enoyl-[acyl-carrier protein] -> H2O + Trans-3-cis-11-vacceoyl-[acyl-carrier protein]  (cytosol)

48. Enoyl-[acyl-carrier-protein] reductase (NADH) (n-C18:1) (EAR181x), EC 1.3.1.9
   H+ + Nicotinamide adenine dinucleotide - reduced + Trans-3-cis-11-vacceoyl-[acyl-carrier protein] -> Nicotinamide adenine dinucleotide + Cis-octadec-11-enoyl-[acyl-carrier protein] (n-C18:1)  (cytosol)
   Genes: WP_007170158.1

49. D-alanine-D-alanine ligase (reversible) (ALAALAr), EC 6.3.2.4
   2 D-Alanine + ATP <-> ADP + D-Alanyl-D-alanine + H+ + Phosphate  (cytosol)
   Genes: WP_007170778.1 or WP_040623843.1

50. UDP-N-acetylmuramoyl-L-alanyl-D-glutamyl-meso-2,6-diaminopimeloyl-D-alanyl-D-alanine synthetase (UGMDDS), EC 6.3.2.10
   D-Alanyl-D-alanine + ATP + UDP-N-acetylmuramoyl-L-alanyl-D-gamma-glutamyl-meso-2,6-diaminopimelate -> ADP + H+ + Phosphate + UDP-N-acetylmuramoyl-L-alanyl-D-glutamyl-meso-2,6-diaminopimeloyl-D-alanyl-D-alanine  (cytosol)
   Genes: WP_083802054.1

51. Phospho-N-acetylmuramoyl-pentapeptide-transferase (meso-2,6-diaminopimelate) (PAPPT3), EC 2.7.8.13
   Undecaprenyl phosphate + UDP-N-acetylmuramoyl-L-alanyl-D-glutamyl-meso-2,6-diaminopimeloyl-D-alanyl-D-alanine -> Undecaprenyl-diphospho-N-acetylmuramoyl-L-alanyl-D-glutamyl-meso-2,6-diaminopimeloyl-D-alanyl-D-alanine + UMP  (cytosol)
   Genes: WP_007170783.1

52. UDP-N-acetylglucosamine-N-acetylmuramyl-(pentapeptide)pyrophosphoryl-undecaprenol N-acetylglucosamine transferase (UAGPT3), EC 2.4.1.227
   UDP-N-acetyl-D-glucosamine + Undecaprenyl-diphospho-N-acetylmuramoyl-L-alanyl-D-glutamyl-meso-2,6-diaminopimeloyl-D-alanyl-D-alanine -> H+ + Undecaprenyl-diphospho-N-acetylmuramoyl-(N-acetylglucosamine)-L-ala-D-glu-meso-2,6-diaminopimeloyl-D-ala-D-ala + UDP  (cytosol)
   Genes: WP_007170780.1

53. PBP substrate translocator (UAAGMDt)
   Undecaprenyl-diphospho-N-acetylmuramoyl-(N-acetylglucosamine)-L-ala-D-glu-meso-2,6-diaminopimeloyl-D-ala-D-ala [cytosol] <-> Undecaprenyl-diphospho-N-acetylmuramoyl-(N-acetylglucosamine)-L-ala-D-glu-meso-2,6-diaminopimeloyl-D-ala-D-ala [extracellular space]
   Genes: WP_007170009.1

54. Ethanolamine ammonia-lyase (ETHAAL), EC 4.3.1.7
   Ethanolamine -> Acetaldehyde + Ammonium  (cytosol)
   Genes: WP_007167490.1 and WP_007167491.1

55. Fatty-acid-CoA ligase (decanoate transport via vectoral Co-A coupling) (FACOAL100t2pp)
   ATP [cytosol] + Coenzyme A [cytosol] + Decanoate (n-C10:0) [periplasm] + H+ [periplasm] -> AMP [cytosol] + Decanoyl-CoA (n-C10:0CoA) [cytosol] + H+ [cytosol] + Diphosphate [cytosol]
   Genes: WP_005086603.1 or WP_007166509.1 or WP_007167143.1 or WP_007168424.1 or WP_007169134.1 or WP_007169870.1 or WP_007170521.1 or WP_007172220.1 or WP_007172224.1

56. Fatty-acid-CoA ligase (dodecanoate transport via vectoral Co-A coupling) (FACOAL120t2pp)
   ATP [cytosol] + Coenzyme A [cytosol] + Dodecanoate (n-C12:0) [periplasm] + H+ [periplasm] -> AMP [cytosol] + Dodecanoyl-CoA (n-C12:0CoA) [cytosol] + H+ [cytosol] + Diphosphate [cytosol]
   Genes: WP_005086603.1 or WP_007166509.1 or WP_007167143.1 or WP_007168424.1 or WP_007169134.1 or WP_007169870.1 or WP_007170521.1 or WP_007172220.1 or WP_007172224.1

57. Fatty-acid-CoA thioesterase (dodecanoate) (FACOAE120), EC 3.1.2.2
   Dodecanoyl-CoA (n-C12:0CoA) + H2O -> Coenzyme A + Dodecanoate (n-C12:0) + H+  (cytosol)
   Genes: WP_040623103.1

58. Fatty-acid-CoA ligase (tetradecanoate transport via vectoral Co-A coupling) (FACOAL140t2pp)
   ATP [cytosol] + Coenzyme A [cytosol] + H+ [periplasm] + Tetradecanoate (n-C14:0) [periplasm] -> AMP [cytosol] + H+ [cytosol] + Diphosphate [cytosol] + Tetradecanoyl-CoA (n-C14:0CoA) [cytosol]
   Genes: WP_005086603.1 or WP_007166509.1 or WP_007167143.1 or WP_007168424.1 or WP_007169134.1 or WP_007169870.1 or WP_007170521.1 or WP_007172220.1 or WP_007172224.1

59. Fatty-acid-CoA thioesterase (tetradecanoate) (FACOAE140), EC 3.1.2.2
   H2O + Tetradecanoyl-CoA (n-C14:0CoA) -> Coenzyme A + H+ + Tetradecanoate (n-C14:0)  (cytosol)
   Genes: WP_040622965.1 or WP_040623103.1

60. Fatty-acid-CoA ligase (tetradecenoate transport via vectoral Co-A coupling) (FACOAL141t2pp)
   ATP [cytosol] + Coenzyme A [cytosol] + H+ [periplasm] + Tetradecenoate (n-C14:1) [periplasm] -> AMP [cytosol] + H+ [cytosol] + Diphosphate [cytosol] + Tetradecenoyl-CoA (n-C14:1CoA) [cytosol]
   Genes: WP_005086603.1 or WP_007166509.1 or WP_007167143.1 or WP_007168424.1 or WP_007169870.1 or WP_007170521.1 or WP_007172220.1 or WP_007172224.1

61. Fatty-acid-CoA thioesterase (tetradecenoate) (FACOAE141)
   H2O + Tetradecenoyl-CoA (n-C14:1CoA) -> Coenzyme A + H+ + Tetradecenoate (n-C14:1)  (cytosol)
   Genes: WP_040623103.1

62. Fatty-acid-CoA ligase (hexadecanoate transport via vectoral Co-A coupling) (FACOAL160t2pp)
   ATP [cytosol] + Coenzyme A [cytosol] + H+ [periplasm] + Hexadecanoate (n-C16:0) [periplasm] -> AMP [cytosol] + H+ [cytosol] + Palmitoyl-CoA (n-C16:0CoA) [cytosol] + Diphosphate [cytosol]
   Genes: WP_005086603.1 or WP_007166509.1 or WP_007167143.1 or WP_007168424.1 or WP_007169134.1 or WP_007169870.1 or WP_007170521.1 or WP_007172220.1 or WP_007172224.1

63. Fatty-acid-CoA thioesterase (hexadecanoate) (FACOAE160), EC 3.1.2.22
   H2O + Palmitoyl-CoA (n-C16:0CoA) -> Coenzyme A + H+ + Hexadecanoate (n-C16:0)  (cytosol)
   Genes: WP_040622965.1 or WP_040623103.1

64. Fatty-acid-CoA ligase (hexadecenoate transport via vectoral Co-A coupling) (FACOAL161t2pp)
   ATP [cytosol] + Coenzyme A [cytosol] + H+ [periplasm] + Hexadecenoate (n-C16:1) [periplasm] -> AMP [cytosol] + H+ [cytosol] + Hexadecenoyl-CoA (n-C16:1CoA) [cytosol] + Diphosphate [cytosol]
   Genes: WP_005086603.1 or WP_007166509.1 or WP_007167143.1 or WP_007168424.1 or WP_007169870.1 or WP_007170521.1 or WP_007172220.1 or WP_007172224.1

65. Fatty-acid-CoA thioesterase (hexadecenoate) (FACOAE161)
   H2O + Hexadecenoyl-CoA (n-C16:1CoA) -> Coenzyme A + H+ + Hexadecenoate (n-C16:1)  (cytosol)
   Genes: WP_040623103.1

66. Fatty-acid-CoA ligase (octadecanoate transport via vectoral Co-A coupling) (FACOAL180t2pp)
   ATP [cytosol] + Coenzyme A [cytosol] + H+ [periplasm] + Octadecanoate (n-C18:0) [periplasm] -> AMP [cytosol] + H+ [cytosol] + Diphosphate [cytosol] + Stearoyl-CoA (n-C18:0CoA) [cytosol]
   Genes: WP_005086603.1 or WP_007166509.1 or WP_007167143.1 or WP_007168424.1 or WP_007169870.1 or WP_007170521.1 or WP_007172220.1 or WP_007172224.1

67. Fatty-acid-CoA thioesterase (octadecanoate) (FACOAE180), EC 3.1.2.2
   H2O + Stearoyl-CoA (n-C18:0CoA) -> Coenzyme A + H+ + Octadecanoate (n-C18:0)  (cytosol)
   Genes: WP_040622965.1 or WP_040623103.1

68. Fatty-acid-CoA ligase (octadecenoate transport via vectoral Co-A coupling) (FACOAL181t2pp)
   ATP [cytosol] + Coenzyme A [cytosol] + H+ [periplasm] + Octadecenoate (n-C18:1) [periplasm] -> AMP [cytosol] + H+ [cytosol] + Octadecenoyl-CoA (n-C18:1CoA) [cytosol] + Diphosphate [cytosol]
   Genes: WP_005086603.1 or WP_007166509.1 or WP_007167143.1 or WP_007168424.1 or WP_007169870.1 or WP_007170521.1 or WP_007172220.1 or WP_007172224.1

69. Fatty-acid-CoA thioesterase (octadecenoate) (FACOAE181)
   H2O + Octadecenoyl-CoA (n-C18:1CoA) -> Coenzyme A + H+ + Octadecenoate (n-C18:1)  (cytosol)
   Genes: WP_040623103.1

70. Fatty-acid-CoA ligase (hexanoate transport via vectoral Co-A coupling) (FACOAL60t2pp)
   ATP [cytosol] + Coenzyme A [cytosol] + H+ [periplasm] + Hexanoate (n-C6:0) [periplasm] -> AMP [cytosol] + H+ [cytosol] + Hexanoyl-CoA (n-C6:0CoA) [cytosol] + Diphosphate [cytosol]
   Genes: WP_005086603.1 or WP_007166509.1 or WP_007167143.1 or WP_007168424.1 or WP_007169134.1 or WP_007169870.1 or WP_007170521.1 or WP_007172220.1 or WP_007172224.1

71. Fatty-acid-CoA thioesterase (hexanoate) (FACOAE60)
   H2O + Hexanoyl-CoA (n-C6:0CoA) -> Coenzyme A + H+ + Hexanoate (n-C6:0)  (cytosol)
   Genes: WP_040623103.1

72. Fatty-acid-CoA ligase (octanoate transport via vectoral Co-A coupling) (FACOAL80t2pp)
   ATP [cytosol] + Coenzyme A [cytosol] + H+ [periplasm] + Octanoate (n-C8:0) [periplasm] -> AMP [cytosol] + H+ [cytosol] + Octanoyl-CoA (n-C8:0CoA) [cytosol] + Diphosphate [cytosol]
   Genes: WP_005086603.1 or WP_007166509.1 or WP_007167143.1 or WP_007168424.1 or WP_007169134.1 or WP_007169870.1 or WP_007170521.1 or WP_007172220.1 or WP_007172224.1

73. Fatty-acid-CoA thioesterase (octanoate) (FACOAE80)
   H2O + Octanoyl-CoA (n-C8:0CoA) -> Coenzyme A + H+ + Octanoate (n-C8:0)  (cytosol)
   Genes: WP_040623103.1

74. Glucosamine-1-phosphate N-acetyltransferase (G1PACT), EC 2.3.1.157
   Acetyl-CoA + D-Glucosamine 1-phosphate -> N-Acetyl-D-glucosamine 1-phosphate + Coenzyme A + H+  (cytosol)
   Genes: WP_007168932.1

75. UDP-N-acetylglucosamine diphosphorylase (UAGDP), EC 2.7.7.23
   N-Acetyl-D-glucosamine 1-phosphate + H+ + UTP -> Diphosphate + UDP-N-acetyl-D-glucosamine  (cytosol)
   Genes: WP_007168932.1

76. UDP-N-acetylglucosamine 1-carboxyvinyltransferase (UAGCVT), EC 2.5.1.7
   Phosphoenolpyruvate + UDP-N-acetyl-D-glucosamine -> Phosphate + UDP-N-acetyl-3-O-(1-carboxyvinyl)-D-glucosamine  (cytosol)
   Genes: WP_007169277.1

77. UDP-N-acetylenolpyruvoylglucosamine reductase (UAPGR), EC 1.3.1.98
   H+ + Nicotinamide adenine dinucleotide phosphate - reduced + UDP-N-acetyl-3-O-(1-carboxyvinyl)-D-glucosamine -> Nicotinamide adenine dinucleotide phosphate + UDP-N-acetylmuramate  (cytosol)
   Genes: WP_007167623.1

78. UDP-N-acetylmuramoyl-L-alanine synthetase (UAMAS), EC 6.3.2.8
   L-Alanine + ATP + UDP-N-acetylmuramate -> ADP + H+ + Phosphate + UDP-N-acetylmuramoyl-L-alanine  (cytosol)
   Genes: WP_007170779.1

79. UDP-N-acetylmuramoyl-L-alanyl-D-glutamate synthetase (UAMAGS), EC 6.3.2.9
   ATP + D-Glutamate + UDP-N-acetylmuramoyl-L-alanine -> ADP + H+ + Phosphate + UDP-N-acetylmuramoyl-L-alanyl-D-glutamate  (cytosol)
   Genes: WP_040623675.1

80. UDP-N-acetylmuramoyl-L-alanyl-D-glutamyl-meso-2,6-diaminopimelate synthetase (UAAGDS), EC 6.3.2.13
   Meso-2,6-Diaminoheptanedioate + ATP + UDP-N-acetylmuramoyl-L-alanyl-D-glutamate -> ADP + H+ + Phosphate + UDP-N-acetylmuramoyl-L-alanyl-D-gamma-glutamyl-meso-2,6-diaminopimelate  (cytosol)
   Genes: WP_007166697.1 or WP_040623599.1

81. Alpha-D-glucose cytidylyltransferase (G1PCTYT), EC 2.7.7.33
   CTP + D-Glucose 1-phosphate + H+ <-> Diphosphate + CDP-glucose  (cytosol)

82. CDP glucose 4 6 dehydratase (CDPGLC46DH), EC 4.2.1.45
   CDP-glucose -> H2O + CDP-4-dehydro-6-deoxy-D-glucose  (cytosol)

83. CDP 4 dehydro 6 deoxyglucose reductase (CDP4D6DGLCRx)
   H+ + Nicotinamide adenine dinucleotide - reduced + CDP-4-dehydro-6-deoxy-D-glucose -> H2O + Nicotinamide adenine dinucleotide + CDP-4-dehydro-3-6-dideoxy-D-glucose  (cytosol)

84. CDP abequose synthase (CDPABEQS)
   H+ + Nicotinamide adenine dinucleotide - reduced + CDP-4-dehydro-3-6-dideoxy-D-glucose -> Nicotinamide adenine dinucleotide + CDP-abequose  (cytosol)

85. Glucose-1-phosphate thymidylyltransferase (G1PTT), EC 2.7.7.24
   DTTP + D-Glucose 1-phosphate + H+ -> DTDPglucose + Diphosphate  (cytosol)
   Genes: WP_007167448.1

86. DTDPglucose 4,6-dehydratase (TDPGDH), EC 4.2.1.46
   DTDPglucose -> DTDP-4-dehydro-6-deoxy-D-glucose + H2O  (cytosol)
   Genes: WP_007166798.1 or WP_007167204.1 or WP_007167895.1 or WP_007171283.1

87. DTDP-4-dehydrorhamnose 3,5-epimerase (TDPDRE), EC 5.1.3.13
   DTDP-4-dehydro-6-deoxy-D-glucose -> DTDP-4-dehydro-6-deoxy-L-mannose  (cytosol)
   Genes: WP_007168906.1 or WP_040621367.1

88. DTDP-4-dehydrorhamnose reductase (TDPDRR), EC 1.1.1.133
   DTDP-4-dehydro-6-deoxy-L-mannose + H+ + Nicotinamide adenine dinucleotide phosphate - reduced -> DTDP-L-rhamnose + Nicotinamide adenine dinucleotide phosphate  (cytosol)
   Genes: WP_085981586.1

89. UTP-glucose-1-phosphate uridylyltransferase (irreversible) (GALUi), EC 2.7.7.9
   D-Glucose 1-phosphate + H+ + UTP -> Diphosphate + UDPglucose  (cytosol)
   Genes: WP_007168844.1

90. UDPglucose 6-dehydrogenase (UDPGD), EC 1.1.1.22
   H2O + 2 Nicotinamide adenine dinucleotide + UDPglucose -> 3 H+ + 2 Nicotinamide adenine dinucleotide - reduced + UDP-D-glucuronate  (cytosol)
   Genes: WP_007168253.1 or WP_040621897.1

91. Glutamine-fructose-6-phosphate transaminase (GF6PTA), EC 2.6.1.16
   D-Fructose 6-phosphate + L-Glutamine -> D-Glucosamine 6-phosphate + L-Glutamate  (cytosol)
   Genes: WP_040622065.1 or WP_040622776.1

92. Phosphoglucosamine mutase (PGAMT), EC 5.4.2.10
   D-Glucosamine 1-phosphate <-> D-Glucosamine 6-phosphate  (cytosol)

93. Glutamate racemase (GLUR), EC 5.1.1.3
   D-Glutamate <-> L-Glutamate  (cytosol)
   Genes: WP_007169297.1

94. Myo-inositol 1-phosphatase (MI1PP), EC 3.1.3.25
   H2O + 1D-myo-Inositol 1-phosphate -> Myo-Inositol + Phosphate  (cytosol)
   Genes: WP_007169682.1 or WP_007171588.1

95. O-antigen Acetyl-Transferase (OACT)
   Acetyl-CoA + Undecaprenyl diphosphate galactose-rhamnose-mannose-abequose -> Coenzyme A + Undecaprenyl diphosphate galactose-rhamnose-mannose-abequose-acetyl  (cytosol)

96. Undecaprenyl-diphosphatase (UDCPDP)
   H2O + Undecaprenyl diphosphate -> H+ + Phosphate + Undecaprenyl phosphate  (cytosol)
   Genes: WP_007170058.1

97. Undecaprenyl-diphosphatase (periplasm) (UDCPDPex)
   H2O + Undecaprenyl diphosphate -> H+ + Phosphate + Undecaprenyl phosphate  (extracellular space)
   Genes: WP_007170058.1

98. GDP-mannose phyrophosphatase (GDPMNP), EC 3.6.1.21
   GDP-D-mannose + H2O -> GMP + 2 H+ + D-Mannose 1-phosphate  (cytosol)

99. Mannose-1-phosphate guanylyltransferase (GDP) (MAN1PT2), EC 2.7.7.22
   GDP + H+ + D-Mannose 1-phosphate -> GDP-D-mannose + Phosphate  (cytosol)
   Genes: WP_007168078.1